# Glycerophospholipid metabolism - Streptomyces anulatus
KEGG pathway sanl00564
Organism: Streptomyces anulatus (Prokaryotes > Bacteria > Actinomycetota > Streptomyces)
Derived from the reference map by orthology, which does not show that the pathway is active here.
Only part of this genome's gene assignments is listed here.
Class: Metabolism > Lipid metabolism

Phosphatidylethanolamine (PE) biosynthesis, PA => PS => PE (module M00093, complete in this genome)
(1) Phosphatidate => CDP-diacylglycerol. CTP + Phosphatidate <=> Diphosphate + CDP-diacylglycerol (R01799, EC 2.7.7.41). Catalysed by phosphatidate cytidylyltransferase: KZO11_27710.
(2) CDP-diacylglycerol => Phosphatidylserine. CDP-diacylglycerol + L-Serine <=> CMP + Phosphatidylserine (R01800, EC 2.7.8.8). Catalysed by CDP-diacylglycerol---serine O-phosphatidyltransferase: pssA (KZO11_31615).
(3) Phosphatidylserine => Phosphatidylethanolamine. Phosphatidylserine <=> Phosphatidylethanolamine + CO2 (R02055, EC 4.1.1.65). Catalysed by phosphatidylserine decarboxylase: KZO11_31620.

Further reactions
* 1,2-Diacyl-sn-glycerol => Phosphatidate. ATP + 1,2-Diacyl-sn-glycerol <=> ADP + Phosphatidate (R02240, EC 2.7.1.107). Catalysed by diacylglycerol kinase (ATP): KZO11_05575.
* Phosphatidylcholine => Choline phosphate + 1,2-Diacyl-sn-glycerol. Phosphatidylcholine + H2O <=> 1,2-Diacyl-sn-glycerol + Choline phosphate (R01312, EC 3.1.4.3). Catalysed by phospholipase C: KZO11_26925, KZO11_33295.
* sn-Glycero-3-phosphocholine => sn-Glycerol 3-phosphate + Choline. sn-Glycero-3-phosphocholine + H2O <=> Choline + sn-Glycerol 3-phosphate (R01030, EC 3.1.4.46). Catalysed by glycerophosphoryl diester phosphodiesterase: KZO11_02310, KZO11_04505, KZO11_05185, KZO11_07275, KZO11_11050, KZO11_17680, KZO11_27870.
* sn-Glycerol 3-phosphate <=> Glycerone phosphate. sn-Glycerol 3-phosphate + NAD+ <=> Glycerone phosphate + NADH + H+ (R00842, EC 1.1.1.94). Catalysed by glycerol-3-phosphate dehydrogenase (NAD(P)+): KZO11_27445.
* 1-Acyl-sn-glycerol 3-phosphate => Phosphatidate. Phosphatidate + CoA <=> 1-Acyl-sn-glycerol 3-phosphate + Acyl-CoA (R02241, EC 2.3.1.51). Catalysed by 1-acyl-sn-glycerol-3-phosphate acyltransferase: KZO11_03570, KZO11_05190, KZO11_06295, KZO11_08175.
* Glycerone phosphate => sn-Glycerol 1-phosphate. sn-Glycerol 1-phosphate + NAD+ <=> Glycerone phosphate + NADH + H+ (R05679, EC 1.1.1.261). Catalysed by glycerol-1-phosphate dehydrogenase [NAD(P)+]: KZO11_32825.
* Glycerone phosphate => sn-Glycerol 1-phosphate. sn-Glycerol 1-phosphate + NADP+ <=> Glycerone phosphate + NADPH + H+ (R05680, EC 1.1.1.261). Catalysed by glycerol-1-phosphate dehydrogenase [NAD(P)+]: KZO11_32825.
* sn-Glycerol 3-phosphate <=> Glycerone phosphate. sn-Glycerol 3-phosphate + NADP+ <=> Glycerone phosphate + NADPH + H+ (R00844, EC 1.1.1.94). Catalysed by glycerol-3-phosphate dehydrogenase (NAD(P)+): KZO11_27445.
* sn-Glycerol 3-phosphate <=> Glycerone phosphate. sn-Glycerol 3-phosphate + FAD <=> Glycerone phosphate + FADH2 (R00848, EC 1.1.5.3). Catalysed by glycerol-3-phosphate dehydrogenase: KZO11_05720, KZO11_23065.
* sn-Glycerol 3-phosphate => CDP-glycerol. CTP + sn-Glycerol 3-phosphate <=> Diphosphate + CDP-glycerol (R00856, EC 2.7.7.39). Catalysed by glycerol-3-phosphate cytidylyltransferase: KZO11_29240.
* Phosphatidylethanolamine => Ethanolamine phosphate + 1,2-Diacyl-sn-glycerol. Phosphatidylethanolamine + H2O <=> 1,2-Diacyl-sn-glycerol + Ethanolamine phosphate (R02052, EC 3.1.4.3). Catalysed by phospholipase C: KZO11_26925, KZO11_33295.
* sn-Glycero-3-phosphoethanolamine => Ethanolamine + sn-Glycerol 3-phosphate. sn-Glycero-3-phosphoethanolamine + H2O <=> Ethanolamine + sn-Glycerol 3-phosphate (R01470, EC 3.1.4.46). Catalysed by glycerophosphoryl diester phosphodiesterase: KZO11_02310, KZO11_04505, KZO11_05185, KZO11_07275, KZO11_11050, KZO11_17680, KZO11_27870.
* CDP-diacylglycerol => Phosphatidylglycerophosphate. CDP-diacylglycerol + sn-Glycerol 3-phosphate <=> CMP + Phosphatidylglycerophosphate (R01801, EC 2.7.8.5). Catalysed by CDP-diacylglycerol---glycerol-3-phosphate 3-phosphatidyltransferase: pgsA (KZO11_28270).
* Phosphatidylglycerol => 1,2-Diacyl-sn-glycerol + 1,2-Diacyl-sn-glycerol. Phosphatidylglycerol + H2O <=> 1,2-Diacyl-sn-glycerol + sn-Glycerol 3-phosphate (R02027, EC 3.1.4.3). Catalysed by phospholipase C: KZO11_26925, KZO11_33295.
* CDP-diacylglycerol + Phosphatidylglycerol => Cardiolipin. Phosphatidylglycerol + CDP-diacylglycerol <=> Cardiolipin + CMP (R02030, EC 2.7.8.41). Catalysed by cardiolipin synthase (CMP-forming): KZO11_04350.

Modules complete in this genome
* Phosphatidylethanolamine (PE) biosynthesis, PA => PS => PE (M00093)
